One subsystem of KBase model GCF_000632845.1, a genome-scale metabolic model of Ehrlichia japonica: 5 reactions and 3 genes.
The model file names no subsystems; reactions are grouped by the subsystem or pathway that their identifiers have in BiGG, VMH, KEGG or MetaCyc, so a group may be only a fragment of its pathway.

1. 5,10-methylenetetrahydrofolate:NADP+ oxidoreductase, EC 1.5.1.5
   NADP + 5-10-Methylenetetrahydrofolate <=> NADPH + 5-10-Methenyltetrahydrofolate  (cytosol)
   Genes: EHF_RS01210
   KEGG R01220

2. 5,10-Methenyltetrahydrofolate 5-hydrolase(decyclizing), EC 3.5.4.9
   H2O + 5-10-Methenyltetrahydrofolate <=> H+ + 10-Formyltetrahydrofolate  (cytosol)
   Genes: EHF_RS01210
   KEGG R01655

3. 5-Formyltetrahydrofolate cyclo-ligase (ADP-forming), EC 6.3.3.2
   ATP + 5-Formyltetrahydrofolate => ADP + Phosphate + 5-10-Methenyltetrahydrofolate  (cytosol)
   Genes: EHF_RS02155
   KEGG R02301

4. 5,6,7,8-Tetrahydrofolate:NADP+ oxidoreductase, EC 1.5.1.3
   NADP + Tetrahydrofolate <=> NADPH + H+ + Dihydrofolate  (cytosol)
   Genes: EHF_RS03920
   KEGG R00939

5. Dihydrofolate:NADP+ oxidoreductase, EC 1.5.1.3
   NADP + Dihydrofolate <=> NADPH + H+ + Folate  (cytosol)
   Genes: EHF_RS03920
   KEGG R02236

Subsystem: One carbon pool by folate